ecModel_batch_curated (Yeast-Species-GEMs, ec_Tetrapisispora_blattae_GEM): Glycosylphosphatidylinositol (GPI)-anchor biosynthesis
Organism: Henningerozyma blattae
14 reactions and 9 genes.

1. GPI-anchor assembly, step 2, EC 3.5.1.89
   6-(N-acetyl-alpha-D-glucosaminyl)-1-phosphatidyl-1D-myo-inositol + H2O → 6-(alpha-D-glucosaminyl)-1-phosphatidyl-1D-myo-inositol + acetate + H+  (endoplasmic reticulum)
   Genes: I2GYG9_TETBL

2. GPI-anchor assembly, step 2 (reversible), EC 3.5.1.89
   6-(alpha-D-glucosaminyl)-1-phosphatidyl-1D-myo-inositol + acetate + H+ → 6-(N-acetyl-alpha-D-glucosaminyl)-1-phosphatidyl-1D-myo-inositol + H2O  (endoplasmic reticulum)
   Genes: I2GYG9_TETBL

3. acylation of GPI inositol at 2 position, GPI-anchor assembly, step 3 (No1)
   6-(alpha-D-glucosaminyl)-1-phosphatidyl-1D-myo-inositol [endoplasmic reticulum] + palmitoyl-CoA [endoplasmic reticulum] + 0.0017361 prot_I2H143 [cytoplasm] → 6-(alpha-D-glucosaminyl)-O-acyl-1-phosphatidyl-1D-myo-inositol [endoplasmic reticulum] + CoA [endoplasmic reticulum]
   Genes: I2H143_TETBL

4. GPI-anchor assembly, step 5 (No1)
   6-(alpha-D-glucosaminyl)-O-acyl-1-phosphatidyl-1D-myo-inositol [endoplasmic reticulum] + dolichyl D-mannosyl phosphate [endoplasmic reticulum] + 5.848e-07 prot_I2GWM7 [cytoplasm] + 5.848e-07 prot_I2GZN3 [cytoplasm] → 6-O-[alpha-D-mannosyl-(1->4)-alpha-D-glucosaminyl]-O-acyl-1-phosphatidyl-1D-myo-inositol [endoplasmic reticulum] + dolichyl phosphate [endoplasmic reticulum]
   Genes: I2GWM7_TETBL and I2GZN3_TETBL

5. GPI-anchor assembly, step 6, EC 2.-.-.-
   6-O-[alpha-D-mannosyl-(1->4)-alpha-D-glucosaminyl]-O-acyl-1-phosphatidyl-1D-myo-inositol + phosphatidylethanolamine backbone → 6-O-{2-O-[(2-aminoethyl)phosphoryl]-alpha-D-mannosyl-(1->4)-alpha-D-glucosaminyl}-O-acyl-1-phosphatidyl-1D-myo-inositol  (endoplasmic reticulum)
   Genes: I2H1X9_TETBL

6. GPI-anchor assembly, step 6 (reversible), EC 2.-.-.-
   6-O-{2-O-[(2-aminoethyl)phosphoryl]-alpha-D-mannosyl-(1->4)-alpha-D-glucosaminyl}-O-acyl-1-phosphatidyl-1D-myo-inositol → 6-O-[alpha-D-mannosyl-(1->4)-alpha-D-glucosaminyl]-O-acyl-1-phosphatidyl-1D-myo-inositol + phosphatidylethanolamine backbone  (endoplasmic reticulum)
   Genes: I2H1X9_TETBL

7. GPI-anchor assembly, step 5 (reversible) (No1)
   6-O-[alpha-D-mannosyl-(1->4)-alpha-D-glucosaminyl]-O-acyl-1-phosphatidyl-1D-myo-inositol [endoplasmic reticulum] + dolichyl phosphate [endoplasmic reticulum] + 5.848e-07 prot_I2GWM7 [cytoplasm] + 5.848e-07 prot_I2GZN3 [cytoplasm] → 6-(alpha-D-glucosaminyl)-O-acyl-1-phosphatidyl-1D-myo-inositol [endoplasmic reticulum] + dolichyl D-mannosyl phosphate [endoplasmic reticulum]
   Genes: I2GWM7_TETBL and I2GZN3_TETBL

8. acylation of GPI inositol at 2 position, GPI-anchor assembly, step 3 (reversible) (No1)
   6-(alpha-D-glucosaminyl)-O-acyl-1-phosphatidyl-1D-myo-inositol [endoplasmic reticulum] + CoA [endoplasmic reticulum] + 2.0129e-05 prot_I2H143 [cytoplasm] → 6-(alpha-D-glucosaminyl)-1-phosphatidyl-1D-myo-inositol [endoplasmic reticulum] + palmitoyl-CoA [endoplasmic reticulum]
   Genes: I2H143_TETBL

9. GPI-anchor assembly, step 7 (No1)
   6-O-{2-O-[(2-aminoethyl)phosphoryl]-alpha-D-mannosyl-(1->4)-alpha-D-glucosaminyl}-O-acyl-1-phosphatidyl-1D-myo-inositol [endoplasmic reticulum] + dolichyl D-mannosyl phosphate [endoplasmic reticulum] + 5.848e-07 prot_I2GUL4 [cytoplasm] → 6-O-{alpha-D-mannosyl-(1->6)-2-O-[(2-aminoethyl)phosphoryl]-alpha-D-mannosyl-(1->4)-alpha-D-glucosaminyl}-O-acyl-1-phosphatidyl-1D-myo-inositol [endoplasmic reticulum] + dolichyl phosphate [endoplasmic reticulum]
   Genes: I2GUL4_TETBL

10. GPI-anchor assembly, step 8 (No1)
   6-O-{alpha-D-mannosyl-(1->6)-2-O-[(2-aminoethyl)phosphoryl]-alpha-D-mannosyl-(1->4)-alpha-D-glucosaminyl}-O-acyl-1-phosphatidyl-1D-myo-inositol [endoplasmic reticulum] + dolichyl D-mannosyl phosphate [endoplasmic reticulum] + 5.848e-07 prot_I2H050 [cytoplasm] → 6-O-{alpha-D-mannosyl-(1->2)-alpha-D-mannosyl-(1->6)-2-O-[(2-aminoethyl)phosphoryl]-alpha-D-mannosyl-(1->4)-alpha-D-glucosaminyl}-O-acyl-1-phosphatidyl-1D-myo-inositol [endoplasmic reticulum]
   Genes: I2H050_TETBL

11. GPI-anchor assembly, step 9, EC 2.-.-.-
   6-O-{alpha-D-mannosyl-(1->2)-alpha-D-mannosyl-(1->6)-2-O-[(2-aminoethyl)phosphoryl]-alpha-D-mannosyl-(1->4)-alpha-D-glucosaminyl}-O-acyl-1-phosphatidyl-1D-myo-inositol + phosphatidylethanolamine backbone → 6-[6-(2-aminoethylphosphoryl)-alpha-mannosyl-(1->6)-2-(2-aminoethylphosphoryl)-alpha-mannosyl-(1->6)-alpha-2-(2-aminoethylphosphoryl)mannosyl-(1->4)-alpha-glucosaminyl]-O-acyl-1-phosphatidyl-1D-myo-inositol + diglyceride backbone  (endoplasmic reticulum)
   Genes: I2H4A4_TETBL or I2GWY7_TETBL

12. GPI-anchor assembly, step 9 (reversible), EC 2.-.-.-
   6-[6-(2-aminoethylphosphoryl)-alpha-mannosyl-(1->6)-2-(2-aminoethylphosphoryl)-alpha-mannosyl-(1->6)-alpha-2-(2-aminoethylphosphoryl)mannosyl-(1->4)-alpha-glucosaminyl]-O-acyl-1-phosphatidyl-1D-myo-inositol + diglyceride backbone → 6-O-{alpha-D-mannosyl-(1->2)-alpha-D-mannosyl-(1->6)-2-O-[(2-aminoethyl)phosphoryl]-alpha-D-mannosyl-(1->4)-alpha-D-glucosaminyl}-O-acyl-1-phosphatidyl-1D-myo-inositol + phosphatidylethanolamine backbone  (endoplasmic reticulum)
   Genes: I2H4A4_TETBL or I2GWY7_TETBL

13. GPI-anchor assembly, step 8 (reversible) (No1)
   6-O-{alpha-D-mannosyl-(1->2)-alpha-D-mannosyl-(1->6)-2-O-[(2-aminoethyl)phosphoryl]-alpha-D-mannosyl-(1->4)-alpha-D-glucosaminyl}-O-acyl-1-phosphatidyl-1D-myo-inositol [endoplasmic reticulum] + 5.848e-07 prot_I2H050 [cytoplasm] → 6-O-{alpha-D-mannosyl-(1->6)-2-O-[(2-aminoethyl)phosphoryl]-alpha-D-mannosyl-(1->4)-alpha-D-glucosaminyl}-O-acyl-1-phosphatidyl-1D-myo-inositol [endoplasmic reticulum] + dolichyl D-mannosyl phosphate [endoplasmic reticulum]
   Genes: I2H050_TETBL

14. GPI-anchor assembly, step 7 (reversible) (No1)
   6-O-{alpha-D-mannosyl-(1->6)-2-O-[(2-aminoethyl)phosphoryl]-alpha-D-mannosyl-(1->4)-alpha-D-glucosaminyl}-O-acyl-1-phosphatidyl-1D-myo-inositol [endoplasmic reticulum] + dolichyl phosphate [endoplasmic reticulum] + 5.848e-07 prot_I2GUL4 [cytoplasm] → 6-O-{2-O-[(2-aminoethyl)phosphoryl]-alpha-D-mannosyl-(1->4)-alpha-D-glucosaminyl}-O-acyl-1-phosphatidyl-1D-myo-inositol [endoplasmic reticulum] + dolichyl D-mannosyl phosphate [endoplasmic reticulum]
   Genes: I2GUL4_TETBL